Organism: Spirodela polyrhiza
Source: MapMan bin assignment (MapMan store resource 545)

Biosynthesis (7):
spipo8g0049100, spipo4g0062900, spipo8g0044100, spipo16g0023000, spipo7g0054300, spipo17g0050000, spipo16g0052400

MapMan bin: Cell wall organisation > pectin > rhamnogalacturonan II
Identifier: 21.3.3
Parent bin: Cell wall organisation > pectin
Child terms with annotated genes: Cell wall organisation > pectin > rhamnogalacturonan II > biosynthesis (7)
